Tetrahydrofolate biosynthesis in Prauserella rugosa

Class: Cofactor biosynthesis. Proteins placed by automatic annotation (unreviewed entries).

Sub-pathway: 2-amino-4-hydroxy-6-hydroxymethyl-7,8-dihydropteridine diphosphate from 7,8-dihydroneopterin triphosphate
Step 3 of 4: dihydroneopterin aldolase (EC 4.1.2.25). Genes: JD82_03007 (A0A660CHN5)
  7,8-dihydroneopterin = 6-hydroxymethyl-7,8-dihydropterin + glycolaldehyde [RHEA:10540]
Step 4 of 4: 2-amino-4-hydroxy-6-hydroxymethyldihydropteridine diphosphokinase (EC 2.7.6.3). Genes: JD82_03006 (A0A660CCD3)
  6-hydroxymethyl-7,8-dihydropterin + ATP = (7,8-dihydropterin-6-yl)methyl diphosphate + AMP + H(+) [RHEA:11412]

Sub-pathway: 7,8-dihydrofolate from 2-amino-4-hydroxy-6-hydroxymethyl-7,8-dihydropteridine diphosphate and 4-aminobenzoate
Step 1 of 2: dihydropteroate synthase (EC 2.5.1.15). Genes: JD82_03008 (A0A660CFG6)
  (7,8-dihydropterin-6-yl)methyl diphosphate + 4-aminobenzoate = 7,8-dihydropteroate + diphosphate [RHEA:19949]

Not placed at a step:
Other members. Genes: JD82_04936 (A0A660C3P6), JD82_01460 (A0A660C830), JD82_03695 (A0A660CER2)
